A KEGG organism pathway
Organism: Corticium candelabrum (Eukaryotes > Animals > other Metazoa > Poriferans)
The steps and any description are KEGG's general ones. This genome's genes are matched to them by orthology.
Only part of this genome's gene assignments is listed here.

Interactions and regulation (reference wiring, genes placed by orthology)
- Key: -> activation, -| inhibition, => induced expression, =| repressed expression, --- binding, -+- dissociation, ..> indirect effect, -/- lost interaction, ... state change.
- 134183959 [HGS] --- 134178840 [TSG101]
- 134181298 [TRPO3] --- 134197688 [CPSF6_7]
- 134197688 [CPSF6_7] --- 134181298 [TRPO3]
- 134190571 [CDK9] phosphorylates 134188710 [WHSC2] and 134186452 [SUPT4H1]/134180972 [SUPT5H]

Genes
- 134190571: cyclin-dependent kinase 9 [K02211; EC 2.7.11.22, 2.7.11.23]
- 134190171: E1A/CREB-binding protein [K04498; EC 2.3.1.48]
- 134191059: peptidyl-prolyl cis-trans isomerase NIMA-interacting 1 [K09578; EC 5.2.1.8]
- 134184213: SWI/SNF-related matrix-associated actin-dependent regulator of chromatin subfamily B member 1 [K11648]
- 134183959: hepatocyte growth factor-regulated tyrosine kinase substrate [K12182]
- 134178840: ESCRT-I complex subunit TSG101 [K12183]
- 134184214: charged multivesicular body protein 6 [K12195]
- 134180502: exportin-1 [K14290]
- 134197688: cleavage and polyadenylation specificity factor subunit 6/7 [K14398]
- 134186452: transcription elongation factor SPT4 [K15171]
- 134180972: transcription elongation factor SPT5 [K15172]
- 134188710: negative elongation factor A [K15179]
- 134194768: cyclin T [K15188]
- 134181298: transportin-3 [K15436]
- 134197024: protein bicaudal D [K18739]
- 134177989: deoxynucleoside triphosphate triphosphohydrolase SAMHD1 [K22544; EC 3.1.5.-]

This pathway is Viral life cycle - HIV-1 - Corticium candelabrum.
KEGG pathway cclm03250
Class: Genetic Information Processing > Information processing in viruses
